Organism: Hallella bergensis DSM 17361. Proteins placed by automatic annotation (unreviewed entries).

Sub-pathway: CMP-3-deoxy-D-manno-octulosonate from 3-deoxy-D-manno-octulosonate and CTP
Step 1 of 1: 3-deoxy-manno-octulosonate cytidylyltransferase (EC 2.7.7.38). Genes: kdsB (HMPREF0645_1989, D1PYF4)
  3-deoxy-alpha-D-manno-oct-2-ulosonate + CTP = CMP-3-deoxy-beta-D-manno-octulosonate + diphosphate [RHEA:23448]

Pathway: CMP-3-deoxy-D-manno-octulosonate biosynthesis (nucleotide-sugar biosynthesis) in Hallella bergensis DSM 17361.
